One subsystem of 16bestgem Pylaiella littoralis, a genome-scale metabolic model of Pylaiella littoralis: 4 reactions and 39 genes.

- ATP + dTMP → ADP + dTDP in the cytosol. ATP:dTMP phosphotransferase, encoded by (P_littoralis_Contig338_13_9) or (P_littoralis_Contig493_47_1).
- ATP + dTDP → dTTP + ADP in the cytosol. nucleoside diphosphate kinase, encoded by (P_littoralis_Contig134_56_2) or (P_littoralis_Contig164_28_3 and P_littoralis_Contig93_83_1 and P_littoralis_Contig35_28_2 and P_littoralis_Contig292_59_1 and P_littoralis_Contig15_15_1) or (P_littoralis_Contig460_24_1 and P_littoralis_Contig491_68_1) or (P_littoralis_Contig700_7_1) or (P_littoralis_Contig22_224_2) or (P_littoralis_Contig187_42_2 and P_littoralis_Contig194_61_1) or (P_littoralis_Contig164_28_3) or (P_littoralis_Contig153_28_1) or (P_littoralis_Contig491_68_1) or (P_littoralis_Contig637_23_3) or (P_littoralis_Contig35_28_2) or (P_littoralis_Contig194_61_1) or (P_littoralis_Contig58_143_1) or (P_littoralis_Contig34_36_1) or (P_littoralis_Contig292_59_1) or (P_littoralis_Contig460_24_1) or (P_littoralis_Contig58_142_2) or (P_littoralis_Contig187_42_2) or (P_littoralis_Contig93_83_1) or (P_littoralis_Contig200_34_1) or (P_littoralis_Contig35_28_2 and P_littoralis_Contig292_59_1) or (P_littoralis_Contig658_11_1).
- ATP + dCMP → ADP + dCDP in the cytosol. ATP:CMP phosphotransferase, encoded by (P_littoralis_Contig346_36_3) or (P_littoralis_Contig200_34_1) or (P_littoralis_Contig466_48_1 and P_littoralis_Contig1065_2_2 and P_littoralis_Contig466_45_1 and P_littoralis_Contig99_39_1 and P_littoralis_Contig334_34_1 and P_littoralis_Contig231_71_1 and P_littoralis_Contig38_58_1 and P_littoralis_Contig466_46_1 and P_littoralis_Contig1150_1_1 and P_littoralis_Contig741_21_1 and P_littoralis_Contig46_3_1 and P_littoralis_Contig741_20_1 and P_littoralis_Contig1115_13_1 and P_littoralis_Contig6_54_1 and P_littoralis_Contig795_7_1 and P_littoralis_Contig32_58_1) or (P_littoralis_Contig187_42_2 and P_littoralis_Contig194_61_1) or (P_littoralis_Contig4_155_21) or (P_littoralis_Contig187_42_2) or (P_littoralis_Contig194_61_1).
- ATP + dCDP → ADP + dCTP in the cytosol. nucleoside diphosphate kinase, encoded by (P_littoralis_Contig35_28_2) or (P_littoralis_Contig292_59_1) or (P_littoralis_Contig22_224_2) or (P_littoralis_Contig491_68_1) or (P_littoralis_Contig637_23_3) or (P_littoralis_Contig134_56_2) or (P_littoralis_Contig700_7_1) or (P_littoralis_Contig187_42_2) or (P_littoralis_Contig194_61_1) or (P_littoralis_Contig58_142_2) or (P_littoralis_Contig460_24_1) or (P_littoralis_Contig153_28_1) or (P_littoralis_Contig164_28_3) or (P_littoralis_Contig58_143_1) or (P_littoralis_Contig34_36_1) or (P_littoralis_Contig93_83_1) or (P_littoralis_Contig187_42_2 and P_littoralis_Contig194_61_1) or (P_littoralis_Contig200_34_1) or (P_littoralis_Contig35_28_2 and P_littoralis_Contig292_59_1) or (P_littoralis_Contig460_24_1 and P_littoralis_Contig491_68_1) or (P_littoralis_Contig164_28_3 and P_littoralis_Contig93_83_1 and P_littoralis_Contig35_28_2 and P_littoralis_Contig292_59_1 and P_littoralis_Contig15_15_1) or (P_littoralis_Contig658_11_1).

Subsystem: pyrimidine deoxyribonucleotide phosphorylation